Cell cycle organisation > mitosis and meiosis > meiotic recombination > DNA strand exchange > DMC1-recruitment protein (BRCA2)
Quercus lobata, MapMan bin assignment (PLAZA 5.0)

Identifier: 13.3.5.4.2
Parent bin: Cell cycle organisation > mitosis and meiosis > meiotic recombination > DNA strand exchange

Genes assigned to this bin (1):
- BRCA2B (BRCA2-like B)
